Organism: Yeosuana aromativorans. Proteins placed by automatic annotation (unreviewed entries).

Other members. Genes: GCM10007962_26330 (A0A8J3BQ57)

Pathway: UDP-alpha-D-xylose biosynthesis (nucleotide-sugar biosynthesis) in Yeosuana aromativorans.
